Sema4D induced cell migration and growth-cone collapse

Organism: Rattus norvegicus
Source: Reactome R-RNO-416572

Inferred computationally, by protein orthology, from the curated human pathway; names of forms and residue numbers follow that pathway's proteins.

Part of: Sema4D in semaphorin signaling

Evidence (PubMed): 18374575, 12220504, 15210733, 15818466

Steps, following the curated links (steps without a link are placed after those that make their inputs):

Reaction 1: SEMA4D interacts with Plexin-B1:ErbB2
Inputs: ATP [cytosol] + Plexin-B1:ErbB2 [plasma membrane] + SEMA4D dimer [plasma membrane]
Outputs: SEMA4D:ERBB2:p-Y-PLXNB1 [plasma membrane] + ADP [cytosol]
Catalyst: Plexin-B1:ErbB2 [plasma membrane], protein tyrosine kinase activity (active unit: ERBB2) (EC 2.7.10.2)
Where:
  Plexin-B1:ErbB2 = complex of PLXNB1, ERBB2
  SEMA4D dimer = complex of 2 SEMA4D
  SEMA4D:ERBB2:p-Y-PLXNB1 = complex of SEMA4D dimer, ERBB2:p-Y-PLXNB1
  ERBB2:p-Y-PLXNB1 = complex of phospho-Plxnb1, ERBB2
  phospho-Plxnb1: with O4'-phospho-L-tyrosine
Evidence (PubMed): 18025083, 15210733
Leads to: step 2

Reaction 2: LARG and PDZ-RhoGEF binds to Plexin-B1
Inputs: SEMA4D:ERBB2:p-Y-PLXNB1:RND1 [plasma membrane] + ARHGEF11,ARHGEF12 [cytosol]
Outputs: SEMA4D:ERBB2:p-Y-PLXNB1:RND1:ARHGEF11,ARHGEF12 [plasma membrane]
Where:
  SEMA4D:ERBB2:p-Y-PLXNB1:RND1 = complex of RND1, SEMA4D:ERBB2:p-Y-PLXNB1
  ARHGEF11,ARHGEF12 = any of Arhgef11, ARHGEF12
  SEMA4D:ERBB2:p-Y-PLXNB1:RND1:ARHGEF11,ARHGEF12 = complex of SEMA4D:ERBB2:p-Y-PLXNB1:RND1, ARHGEF11,ARHGEF12
Evidence (PubMed): 12196628, 15210733, 12220504, 12730235
Leads to: step 3

Reaction 3: Activation of Rho by LARG and PDZ-RhoGEF
Inputs: GTP [cytosol] + RhoA,B,C:GDP [plasma membrane]
Outputs: GDP [cytosol] + RHOA/B/C:GTP [plasma membrane]
Catalyst: SEMA4D:ERBB2:p-Y-PLXNB1:RND1:ARHGEF11,ARHGEF12 [plasma membrane], guanyl-nucleotide exchange factor activity (active unit: ARHGEF11,ARHGEF12)
Where:
  RhoA,B,C:GDP = complex of RHOA/B/C, GDP
  RHOA/B/C = any of RHOA, RHOB, RHOC
  RHOA/B/C:GTP = complex of RHOA/B/C, GTP
Evidence (PubMed): 12220504, 15210733, 12730235
Leads to: step 4

Reaction 4: ROCK activation by RHO
Inputs: ROCK1,ROCK2 [cytosol] + RHOA/B/C:GTP [plasma membrane]
Outputs: Activated ROCK:RhoA/B/C:GTP [plasma membrane]
Negative regulators: ROCK1,ROCK2:ROCKi [cytosol]
Where:
  ROCK1,ROCK2 = any of ROCK1, ROCK2
  Activated ROCK:RhoA/B/C:GTP = complex of ROCK1,ROCK2, RHOA/B/C:GTP
  ROCK1,ROCK2:ROCKi = complex of ROCK1,ROCK2, ROCKi
  ROCKi = any of ripasudil, netarsudil
  ripasudil = ripasudil [Guide to Pharmacology:10423]
  netarsudil = netarsudil [Guide to Pharmacology:9322]
Evidence (PubMed): 9920927, 8617235, 11294240, 11283606, 15699075, 12778124, 8816443
Follows, from another pathway: VAV2 is a GEF for Rho/Rac family kinases (in GPVI-mediated activation cascade); VAV3 is a GEF for Rho/Rac family kinases (in GPVI-mediated activation cascade); GEFs activate RhoA,B,C (in G alpha (12/13) signalling events)

Reaction 5: ROCK1,2 bind ROCKi
Inputs: ROCK1,ROCK2 + ROCKi
Outputs: ROCK1,ROCK2:ROCKi
Takes place in: cytosol
Evidence (PubMed): 25414122, 27072905, 30007591

Participating genes (11): Arhgef11, Arhgef12, Erbb2, Plxnb1, Rhoa, Rhob, Rhoc, Rnd1, Rock1, Rock2, Sema4d